One subsystem of AGORA2 Clostridium tyrobutyricum UC7086, a genome-scale metabolic model of Clostridium tyrobutyricum UC7086, version 2.01: 8 reactions and 13 genes.

1. inositol 2 dehydrogenase, EC 1.1.1.18
   myo-inositol + NAD+ -> 2-Inosose + H+ + NADH  (cytosol)
   Genes: (B380_RS0107480 or B380_RS0112780) or WP_017751861.1
   MetaNetX MNXR3109

2. 2-Inosose dehydratase, EC 4.2.1.44
   2-Inosose -> D-2,3-Diketo 4-deoxy-epi-inositol + H2O  (cytosol)
   Genes: B380_RS0107440
   MetaNetX MNXR73960

3. D-2,3-Diketo 4-deoxy-epi-inositol dehydratase, EC 3.7.1
   D-2,3-Diketo 4-deoxy-epi-inositol + H2O -> 2-deoxy-5-keto-D-gluconic acid + H+  (cytosol)
   Genes: B380_RS0113145 or B380_RS0107435
   MetaNetX MNXR87216

4. 5-deoxy-glucuronate isomerase (EC 5.3.1.-), EC 5.3.1.30
   5-Deoxy glucuronic acid <-> 2-deoxy-5-keto-D-gluconic acid  (cytosol)
   Genes: B380_RS0113150 or B380_RS0107450
   MetaNetX MNXR18179

5. 2-Deoxy-5-Keto-D-gluconate kinase, EC 2.7.1.92
   ATP + 2-deoxy-5-keto-D-gluconic acid -> ADP + 6-phosphonato-5-dehydro-2-deoxy-D-gluconate(3-) + H+  (cytosol)
   Genes: B380_RS0113155 and (B380_RS0113150 or B380_RS0107450)
   MetaNetX MNXR8291

6. 2-Deoxy-5-keto-D-gluconate 6-phosphate aldolase, EC 4.1.2.29
   6-phosphonato-5-dehydro-2-deoxy-D-gluconate(3-) -> Dihydroxyacetone phosphate + 3-oxopropanoate  (cytosol)
   Genes: B380_RS0113160
   MetaNetX MNXR7164

7. D-2,3-Dikety 4-deoxy-epi-inisitol dehydratase, EC 3.7.1.22
   D-2,3-Diketo 4-deoxy-epi-inositol + H2O -> 5-Deoxy glucuronic acid + H+  (cytosol)
   Genes: (B380_RS0107435 or B380_RS0113145) or B380_RS0112275
   MetaNetX MNXR75503

8. myo-Inositol-hexakisphosphate 6-phosphohydrolase
   H2O + myo-inositol hexakisphosphate(12-) <-> myo-inositol 1,3,4,5,6-pentakisphosphate(10-) + phosphate  (cytosol)
   Genes: B380_RS0111655 or B380_RS0106040

Subsystem: Inositol phosphate metabolism